Clusters of the STRING functional association network
Organism: Oryza barthii
Each line gives the genes, then the name.

A0A0D3EJ11, A0A0D3EJ65, A0A0D3EJ66, A0A0D3ESX2, A0A0D3EW17, A0A0D3F347, A0A0D3F9S9, A0A0D3FJP6, A0A0D3FKP0, A0A0D3FLA0, A0A0D3FPF7, A0A0D3FXZ6, A0A0D3G040, A0A0D3G2C6, A0A0D3G6E8, A0A0D3G711, A0A0D3G9N5, A0A0D3GET7, A0A0D3GFT4, A0A0D3GH08, A0A0D3GWN3, A0A0D3HAS3, A0A0D3HAU6, A0A0D3HDB6, A0A0D3HEP3, A0A0D3HHD9, A0A0D3HHW9, A0A0D3HM17, A0A0D3HM18, A0A0D3HR45, A0A0D3HTG3, A0A0D3HUQ9 -> Mixed, incl. Signaling by Hippo, and Protein tyrosine/serine/threonine phosphatase activity
A0A0D3ESX2, A0A0D3EW17, A0A0D3F347, A0A0D3FJP6, A0A0D3FKP0, A0A0D3FLA0, A0A0D3FPF7, A0A0D3G040, A0A0D3G711, A0A0D3G9N5, A0A0D3GET7, A0A0D3GWN3, A0A0D3HAS3, A0A0D3HAU6, A0A0D3HDB6, A0A0D3HEP3, A0A0D3HHD9, A0A0D3HHW9, A0A0D3HM17, A0A0D3HM18, A0A0D3HR45, A0A0D3HTG3, A0A0D3HUQ9 -> Mixed, incl. Signaling by Hippo, and Protein kinase, C-terminal
A0A0D3ESX2, A0A0D3FPF7, A0A0D3G040, A0A0D3G711, A0A0D3G9N5, A0A0D3GWN3, A0A0D3HAS3, A0A0D3HDB6, A0A0D3HEP3, A0A0D3HHD9, A0A0D3HHW9, A0A0D3HM17, A0A0D3HM18, A0A0D3HTG3, A0A0D3HUQ9 -> Mixed, incl. Signaling by Hippo, and Protein kinase, C-terminal
A0A0D3FPF7, A0A0D3G9N5, A0A0D3HEP3, A0A0D3HM18, A0A0D3HUQ9 -> Protein kinase, C-terminal, and Signaling by Hippo
A0A0D3ESX2, A0A0D3G711, A0A0D3HAS3, A0A0D3HDB6, A0A0D3HHD9, A0A0D3HHW9, A0A0D3HM17 -> Mixed, incl. Signaling by Hippo, and Laforin-like, dual specificity phosphatase domain
A0A0D3EJ11, A0A0D3EJ65, A0A0D3EJ66, A0A0D3FXZ6, A0A0D3GH08 -> S1/P1 nuclease, and Receptor-like kinase WAK-like
A0A0D3FNN5, A0A0D3FSF6, A0A0D3G9B5, A0A0D3GNQ0, A0A0D3HQL7 -> Mixed, incl. Laforin-like, dual specificity phosphatase domain, and Cereal seed allergen/grain softness/trypsin and alpha-amylase inhibitor
A0A0D3ESI5, A0A0D3GFA3, A0A0D3GNV7, A0A0D3GVX5, A0A0D3HT26 -> Mixed, incl. Legume lectin, alpha chain, conserved site, and Proton-coupled neutral amino acid transporters
A0A0D3EQ41, A0A0D3GU73, A0A0D3H8S4, A0A0D3HPZ0, A0A0D3HQH5 -> Mixed, incl. Protein of unknown function DUF724, and Rejection of pollen from other species
A0A0D3EJC7, A0A0D3EKZ3, A0A0D3ELC8, A0A0D3EN60, A0A0D3EP16, A0A0D3EXJ8, A0A0D3EXW4, A0A0D3EYW2, A0A0D3F9B9, A0A0D3F9C3, A0A0D3FBU7, A0A0D3FG44, A0A0D3FJ27, A0A0D3FKN4, A0A0D3FKN6, A0A0D3FLP5, A0A0D3FN70, A0A0D3FNC9, A0A0D3FQ94, A0A0D3FRA6, A0A0D3FRN8, A0A0D3FYJ2, A0A0D3GD81, A0A0D3GEK7, A0A0D3GGU7, A0A0D3GMN9, A0A0D3GMP2, A0A0D3GSQ3, A0A0D3GVX8, A0A0D3H2X0, A0A0D3H3Q1, A0A0D3H891, A0A0D3HB57, A0A0D3HE12, A0A0D3HE48, A0A0D3HIE0, A0A0D3HJ66, A0A0D3HNW4, A0A0D3HW34, A0A0D3HWN7, A0A0D3HX06 -> Mixed, incl. Amino acid permease, and Osmotin/thaumatin-like superfamily
A0A0D3EJC7, A0A0D3EKZ3, A0A0D3EN60, A0A0D3EP16, A0A0D3EXJ8, A0A0D3EYW2, A0A0D3F9B9, A0A0D3F9C3, A0A0D3FBU7, A0A0D3FG44, A0A0D3FJ27, A0A0D3FKN4, A0A0D3FKN6, A0A0D3FLP5, A0A0D3FRA6, A0A0D3FRN8, A0A0D3FYJ2, A0A0D3GD81, A0A0D3GEK7, A0A0D3GGU7, A0A0D3GMN9, A0A0D3GMP2, A0A0D3GSQ3, A0A0D3H2X0, A0A0D3H3Q1, A0A0D3H891, A0A0D3HB57, A0A0D3HE12, A0A0D3HIE0, A0A0D3HJ66, A0A0D3HNW4, A0A0D3HW34, A0A0D3HX06 -> Mixed, incl. Amino acid permease, and MACPF domain-containing protein CAD1/NSL1-like
A0A0D3EJC7, A0A0D3EKZ3, A0A0D3EN60, A0A0D3EP16, A0A0D3EXJ8, A0A0D3EYW2, A0A0D3F9B9, A0A0D3F9C3, A0A0D3FBU7, A0A0D3FG44, A0A0D3FJ27, A0A0D3FKN4, A0A0D3FKN6, A0A0D3FLP5, A0A0D3FRN8, A0A0D3FYJ2, A0A0D3GD81, A0A0D3GMN9, A0A0D3GMP2, A0A0D3GSQ3, A0A0D3H2X0, A0A0D3H891, A0A0D3HB57, A0A0D3HE12, A0A0D3HIE0, A0A0D3HJ66, A0A0D3HW34, A0A0D3HX06 -> Mixed, incl. Amino acid permease, and MACPF domain-containing protein CAD1/NSL1-like
A0A0D3EKZ3, A0A0D3EN60, A0A0D3EP16, A0A0D3EXJ8, A0A0D3EYW2, A0A0D3F9C3, A0A0D3FBU7, A0A0D3FG44, A0A0D3FJ27, A0A0D3FKN6, A0A0D3FRN8, A0A0D3FYJ2, A0A0D3GD81, A0A0D3GMN9, A0A0D3GMP2, A0A0D3H2X0, A0A0D3HB57, A0A0D3HE12, A0A0D3HIE0, A0A0D3HJ66, A0A0D3HW34, A0A0D3HX06 -> Mixed, incl. Amino acid permease, and MACPF domain-containing protein CAD1/NSL1-like
A0A0D3EN60, A0A0D3EP16, A0A0D3EXJ8, A0A0D3EYW2, A0A0D3FRN8, A0A0D3FYJ2, A0A0D3GMN9, A0A0D3GMP2, A0A0D3H2X0, A0A0D3HJ66, A0A0D3HW34 -> Mixed, incl. MACPF domain-containing protein CAD1/NSL1-like, and SecA motor DEAD
A0A0D3EP16, A0A0D3EXJ8, A0A0D3FRN8, A0A0D3GMN9, A0A0D3GMP2 -> MACPF domain-containing protein CAD1/NSL1-like, and Activating signal cointegrator 1-like
A0A0D3EKZ3, A0A0D3FG44, A0A0D3FJ27, A0A0D3FKN6, A0A0D3HB57, A0A0D3HIE0, A0A0D3HX06 -> Amino acid permease, and Thaumatin family
A0A0D3EXF1, A0A0D3FKQ5, A0A0D3FSF7, A0A0D3GYE5, A0A0D3HN35 -> Mixed, incl. Reticulon-like protein B17/18/21, and Thaumatin family
A0A0D3EUD0, A0A0D3FR92, A0A0D3G7I7, A0A0D3GWU1, A0A0D3H5D9 -> Hemimethylated DNA-binding domain, and Ion channel CASTOR/POLLUX/SYM8-like
A0A0D3ENE2, A0A0D3FM45, A0A0D3FQM7, A0A0D3FSK2, A0A0D3FYL6, A0A0D3GC54, A0A0D3GP21, A0A0D3GU06, A0A0D3GXF6, A0A0D3H0Z1, A0A0D3HEY6, A0A0D3HJ83, A0A0D3HLA6, A0A0D3HRV1 -> Mostly uncharacterized, incl. OST-HTH associated domain, and Methyl-CpG-binding domain-containing protein 13-like
A0A0D3FQM7, A0A0D3GC54, A0A0D3GU06, A0A0D3HEY6, A0A0D3HJ83 -> Mixed, incl. OST-HTH associated domain, and LURP-one-related
A0A0D3EQM1, A0A0D3EQM4, A0A0D3EQU6, A0A0D3F2Q0, A0A0D3FVT4, A0A0D3FWM9, A0A0D3G011, A0A0D3G550, A0A0D3GBE3, A0A0D3GEH4, A0A0D3H395, A0A0D3H3D0 -> Mixed, incl. Transmembrane amino acid transporter protein, and D-mannose binding lectin
A0A0D3EK78, A0A0D3EMK2, A0A0D3ENU4, A0A0D3FBU5, A0A0D3G3U4, A0A0D3GIK1, A0A0D3H1M6 -> Mixed, incl. HCO3- transporter family, and Solute carrier family 12
A0A0D3ELM7, A0A0D3ET42, A0A0D3EZD7, A0A0D3FP13, A0A0D3G314, A0A0D3H824, A0A0D3HAM8 -> Mixed, incl. G-protein beta/gamma-subunit complex binding, and Centrosome
A0A0D3ELQ3, A0A0D3EW16, A0A0D3F3F5, A0A0D3FG42, A0A0D3FJK0, A0A0D3FNP3, A0A0D3H9E6 -> Mixed, incl. Thaumatin family, and Transcription factor RKD-like
A0A0D3ENE2, A0A0D3FM45, A0A0D3GXF6, A0A0D3HLA6, A0A0D3HRV1 -> Mixed, incl. Methyl-CpG-binding domain-containing protein 13-like, and Cellular response to salicylic acid stimulus
A0A0D3EJ17, A0A0D3EK11, A0A0D3EMJ7, A0A0D3EQ85, A0A0D3EQC3, A0A0D3EW50, A0A0D3EXB2, A0A0D3F180, A0A0D3F3N2, A0A0D3F6T8, A0A0D3F822, A0A0D3F8M5, A0A0D3F8Y1, A0A0D3FAS1, A0A0D3FE36, A0A0D3FJL4, A0A0D3FK46, A0A0D3FKS8, A0A0D3FN27, A0A0D3FR60, A0A0D3FR62, A0A0D3FUJ0, A0A0D3FWC8, A0A0D3G136, A0A0D3G8K1, A0A0D3GEY0, A0A0D3GGK1, A0A0D3GHY3, A0A0D3GI36, A0A0D3GJV6, A0A0D3GRF3, A0A0D3GSH7, A0A0D3GU90, A0A0D3GYK6, A0A0D3H241, A0A0D3H2C5, A0A0D3H2R0, A0A0D3H2W2, A0A0D3H3G1, A0A0D3H3G2, A0A0D3H4T7, A0A0D3HCD1, A0A0D3HH99, A0A0D3HHT7, A0A0D3HN09, A0A0D3HTY6, A0A0D3HU55, A0A0D3HU99 -> Mixed, incl. FKBP-type peptidyl-prolyl cis-trans isomerase, and Aminotransferase-like, plant mobile domain
A0A0D3EJ17, A0A0D3EMJ7, A0A0D3EQ85, A0A0D3EQC3, A0A0D3EW50, A0A0D3EXB2, A0A0D3F180, A0A0D3F3N2, A0A0D3F6T8, A0A0D3F822, A0A0D3F8Y1, A0A0D3FAS1, A0A0D3FKS8, A0A0D3FN27, A0A0D3FR60, A0A0D3FR62, A0A0D3FUJ0, A0A0D3FWC8, A0A0D3G136, A0A0D3G8K1, A0A0D3GEY0, A0A0D3GGK1, A0A0D3GHY3, A0A0D3GI36, A0A0D3GJV6, A0A0D3GRF3, A0A0D3GSH7, A0A0D3GU90, A0A0D3GYK6, A0A0D3H241, A0A0D3H2C5, A0A0D3H2R0, A0A0D3H2W2, A0A0D3H3G1, A0A0D3H3G2, A0A0D3H4T7, A0A0D3HH99, A0A0D3HHT7, A0A0D3HU99 -> Mixed, incl. FKBP-type peptidyl-prolyl cis-trans isomerase, and Protein of unknown function DUF3675
A0A0D3EJ17, A0A0D3EMJ7, A0A0D3EQ85, A0A0D3EQC3, A0A0D3EW50, A0A0D3EXB2, A0A0D3F180, A0A0D3F3N2, A0A0D3F6T8, A0A0D3F8Y1, A0A0D3FAS1, A0A0D3FN27, A0A0D3FR60, A0A0D3FR62, A0A0D3FUJ0, A0A0D3FWC8, A0A0D3G136, A0A0D3G8K1, A0A0D3GEY0, A0A0D3GHY3, A0A0D3GI36, A0A0D3GJV6, A0A0D3GRF3, A0A0D3GSH7, A0A0D3GYK6, A0A0D3H241, A0A0D3H2C5, A0A0D3H2R0, A0A0D3H3G1, A0A0D3H3G2, A0A0D3H4T7, A0A0D3HHT7, A0A0D3HU99 -> Mixed, incl. FKBP-type peptidyl-prolyl cis-trans isomerase, and Protein of unknown function DUF3675
A0A0D3EJ17, A0A0D3EMJ7, A0A0D3EQ85, A0A0D3EQC3, A0A0D3EW50, A0A0D3EXB2, A0A0D3F180, A0A0D3F6T8, A0A0D3FAS1, A0A0D3FN27, A0A0D3FR60, A0A0D3FR62, A0A0D3FUJ0, A0A0D3FWC8, A0A0D3G8K1, A0A0D3GEY0, A0A0D3GHY3, A0A0D3GJV6, A0A0D3GSH7, A0A0D3GYK6, A0A0D3H2C5, A0A0D3H2R0, A0A0D3H3G1, A0A0D3H3G2, A0A0D3H4T7 -> FKBP-type peptidyl-prolyl cis-trans isomerase, and Protein of unknown function DUF3675
A0A0D3EQ85, A0A0D3EW50, A0A0D3EXB2, A0A0D3F180, A0A0D3F6T8, A0A0D3FAS1, A0A0D3FN27, A0A0D3FWC8, A0A0D3G8K1, A0A0D3GEY0, A0A0D3GSH7, A0A0D3GYK6, A0A0D3H2R0, A0A0D3H3G1, A0A0D3H3G2, A0A0D3H4T7 -> FKBP-type peptidyl-prolyl cis-trans isomerase, and Zinc finger, NF-X1-type
A0A0D3EW50, A0A0D3F180, A0A0D3FAS1, A0A0D3FN27, A0A0D3G8K1, A0A0D3GEY0, A0A0D3GSH7, A0A0D3GYK6, A0A0D3H2R0, A0A0D3H3G1, A0A0D3H4T7 -> FKBP-type peptidyl-prolyl cis-trans isomerase, and Zinc finger, NF-X1-type
A0A0D3EW50, A0A0D3F180, A0A0D3FN27, A0A0D3GYK6, A0A0D3H4T7 -> Modulation by virus of host process, and FKBP-type peptidyl-prolyl cis-trans isomerase
A0A0D3EQC3, A0A0D3FR60, A0A0D3FR62, A0A0D3FUJ0, A0A0D3GHY3, A0A0D3H2C5 -> Mixed, incl. Receptor-like cytosolic serine/threonine-protein kinase RBK1/2/STUNTED, and Heat shock factor
A0A0D3F3N2, A0A0D3GI36, A0A0D3GRF3, A0A0D3H241, A0A0D3HHT7 -> PAN domain, and Protein MAINTENANCE OF MERISTEMS-like
A0A0D3F8M5, A0A0D3FJL4, A0A0D3HCD1, A0A0D3HTY6, A0A0D3HU55 -> Mixed, incl. WD40-like beta propeller, and Myb/SANT-like domain
A0A0D3ETS4, A0A0D3EUT9, A0A0D3EW95, A0A0D3EXY5, A0A0D3F071, A0A0D3F450, A0A0D3F6Z9, A0A0D3FA25, A0A0D3FDM8, A0A0D3FG01, A0A0D3FJ82, A0A0D3FP53, A0A0D3FPF0, A0A0D3FQB3, A0A0D3FSF4, A0A0D3FZ21, A0A0D3G0U7, A0A0D3G0W8, A0A0D3G3G8, A0A0D3G6F5, A0A0D3G6G0, A0A0D3G6H6, A0A0D3GFW8, A0A0D3GG34, A0A0D3GHK6, A0A0D3GM54, A0A0D3GTF7, A0A0D3GTJ6, A0A0D3GW31, A0A0D3H509, A0A0D3H6I7, A0A0D3HDN8, A0A0D3HNM4, A0A0D3HNX6, A0A0D3HPR6, A0A0D3HRP2, A0A0D3HTG9, A0A0D3HW36 -> Mixed, incl. SAGA-type complex, and Aluminum-activated malate transporter
A0A0D3ETS4, A0A0D3EUT9, A0A0D3EW95, A0A0D3EXY5, A0A0D3F071, A0A0D3F450, A0A0D3FA25, A0A0D3FDM8, A0A0D3FG01, A0A0D3FP53, A0A0D3FPF0, A0A0D3FQB3, A0A0D3FSF4, A0A0D3FZ21, A0A0D3G0U7, A0A0D3G0W8, A0A0D3G3G8, A0A0D3G6F5, A0A0D3G6G0, A0A0D3G6H6, A0A0D3GG34, A0A0D3GHK6, A0A0D3GM54, A0A0D3GTF7, A0A0D3GTJ6, A0A0D3H509, A0A0D3HDN8, A0A0D3HNM4, A0A0D3HNX6, A0A0D3HRP2, A0A0D3HTG9, A0A0D3HW36 -> Mixed, incl. SAGA-type complex, and Aluminum-activated malate transporter
A0A0D3ETS4, A0A0D3EUT9, A0A0D3EW95, A0A0D3EXY5, A0A0D3F071, A0A0D3FA25, A0A0D3FP53, A0A0D3FPF0, A0A0D3FQB3, A0A0D3FSF4, A0A0D3FZ21, A0A0D3G0U7, A0A0D3G0W8, A0A0D3G3G8, A0A0D3G6F5, A0A0D3G6G0, A0A0D3G6H6, A0A0D3GG34, A0A0D3GM54, A0A0D3GTF7, A0A0D3GTJ6, A0A0D3HDN8, A0A0D3HNX6, A0A0D3HRP2, A0A0D3HTG9, A0A0D3HW36 -> Mixed, incl. SAGA-type complex, and Aluminum-activated malate transporter
A0A0D3EUT9, A0A0D3EXY5, A0A0D3F071, A0A0D3FA25, A0A0D3FP53, A0A0D3FPF0, A0A0D3FQB3, A0A0D3FZ21, A0A0D3G0U7, A0A0D3G0W8, A0A0D3G6F5, A0A0D3G6G0, A0A0D3GG34, A0A0D3GM54, A0A0D3GTF7, A0A0D3GTJ6, A0A0D3HDN8, A0A0D3HNX6, A0A0D3HRP2, A0A0D3HTG9, A0A0D3HW36 -> Mixed, incl. SAGA-type complex, and Fusaric acid resistance protein-like
A0A0D3EXY5, A0A0D3F071, A0A0D3FA25, A0A0D3FP53, A0A0D3FPF0, A0A0D3FQB3, A0A0D3G0U7, A0A0D3G0W8, A0A0D3G6F5, A0A0D3G6G0, A0A0D3GTF7, A0A0D3GTJ6, A0A0D3HDN8, A0A0D3HRP2, A0A0D3HTG9, A0A0D3HW36 -> SAGA-type complex, and Positive regulation of histone acetylation
